Carbon fixation pathways in prokaryotes - Nitrogeniibacter mangrovi
KEGG pathway azq00720
Organism: Nitrogeniibacter mangrovi (Prokaryotes > Bacteria > Betaproteobacteria > Nitrogeniibacter)
Genes are placed on KEGG's reference pathway by orthology. The organism may not use every step.
Class: Metabolism > Energy metabolism

Carbon fixation is an important pathway for autotrophs living in various environments. Plants and cyanobacteria fix CO2 as organic compounds using solar energy mainly by the reductive pentose phosphate cycle (also called Calvin cycle, Calvin-Benson cycle, or Calvin-Benson-Bassham cycle). There are, at least, five additional carbon fixation pathways known to exist in autotrophic bacteria and archaea, which differ in reducing compounds, energy source, and oxygen sensitivity of enzymes. (i) The reductive citric acid cycle (Arnon-Buchanan cycle) is found in microaerophiles and anaerobes, such as green sulfur bacteria. In one complete turn of this cycle, four molecules of CO2 are fixed by the enzymes that are sensitive to oxygen, resulting in the production of one molecule of oxaloacetate, which is itself an intermediate of the cycle. (ii) The reductive acetyl-CoA pathway (Wood-Ljungdahl pathway) is found in strictly anaerobic bacteria and archaea (Proteobacteria, Planctomycetes, Spirochaetes, and Euryarchaeota), some of which are methane-forming. A bifunctional enzyme, carbon monoxide dehydrogenase/acetyl-CoA synthase, catalyzes the reactions from CO2 to CO and from CO2 to a methyl group, and then to generate acetyl-CoA. (iii) The 3-hydroxypropionate bicycle is found in some green non-sulphur bacteria of the family Chloroflexaceae. In one complete turn of this bicycle, three molecules of bicarbonate are converted into one molecule of pyruvate. In addition, this bicycle provides the secondary benefit of useful intermediates for biosynthesis: acetyl-CoA, glyoxylate, and succinyl-CoA. (iv) The hydroxypropionate-hydroxybutyrate cycle is found in aerobic Crenarchaeota, Acidianus, Metallosphaera, and Sulfolobales. Some of the intermediates and the carboxylation reactions are the same as in the 3-hydroxypropionate bicycle. One complete turn of this cycle generates two molecules of acetyl-CoA, one of which is reutilized in the the cycle and the other is removed for cell material biosynthesis. (v) The dicarboxylate-hydroxybutyrate cycle was named after its intermediates: succinate (a kind of dicarboxylate) and hydroxybutyrate. This cycle has been found only in Ignicoccus hospitals, a strictly anaerobic hyperthermophilic archaea. Recent genome study suggests that this cycle may exist in Desulfurococcales (to which Ignicoccus belongs) and Thermoproteales (a taxon close to the origin of archaea). The first half of the cycle, from acetyl-CoA to succinate-CoA, corresponds to the reductive citric acid cycle and the latter half of the cycle, from succinate-CoA to two molecules of acetyl-CoA, corresponds to the hydroxypropionate-hydroxybutyrate cycle.

Phosphate acetyltransferase-acetate kinase pathway, acetyl-CoA => acetate (module M00579, complete in this genome):
(1) Acetyl-CoA <=> Acetyl phosphate. Acetyl-CoA + Orthophosphate <=> CoA + Acetyl phosphate (R00230, EC 2.3.1.8). Catalysed by phosphate acetyltransferase: G3580_03580.
(2) Acetyl phosphate <=> Acetate. ATP + Acetate <=> ADP + Acetyl phosphate (R00315, EC 2.7.2.1). Catalysed by acetate kinase: G3580_03575.

Reductive citrate cycle (Arnon-Buchanan cycle) (module M00173, partly present):
(1) Acetyl-CoA => Pyruvate. Reaction R01196 or R10866. No gene is listed for this step.
(2) Pyruvate => Phosphoenolpyruvate. ATP + Pyruvate + H2O <=> AMP + Phosphoenolpyruvate + Orthophosphate (R00199, EC 2.7.9.2). Catalysed by pyruvate, water dikinase: ppsA (G3580_09545).
(3) Phosphoenolpyruvate => Oxaloacetate. Orthophosphate + Oxaloacetate <=> H2O + Phosphoenolpyruvate + CO2 (R00345, EC 4.1.1.31). Catalysed by phosphoenolpyruvate carboxylase: ppc (G3580_05455).
Alternative to steps 2-3: Pyruvate => Oxaloacetate. ATP + Pyruvate + HCO3- <=> ADP + Orthophosphate + Oxaloacetate (R00344, EC 6.4.1.1). Catalysed by pyruvate carboxylase: G3580_00230.
(4) Oxaloacetate => (S)-Malate. (S)-Malate + NAD+ <=> Oxaloacetate + NADH + H+ (R00342, EC 1.1.1.37). Catalysed by malate dehydrogenase: G3580_08775.
(5) (S)-Malate <=> Fumarate. (S)-Malate <=> Fumarate + H2O (R01082, EC 4.2.1.2). Catalysed by fumarate hydratase, class I: G3580_15485; fumarate hydratase, class II: fumC (G3580_05265).
(6) Fumarate <=> Succinate. Quinone + Succinate <=> Hydroquinone + Fumarate (R02164, EC 1.3.5.1). Catalysed by succinate dehydrogenase flavoprotein subunit: sdhA (G3580_08795); succinate dehydrogenase iron-sulfur subunit: G3580_08800; succinate dehydrogenase cytochrome b subunit: sdhC (G3580_08785); succinate dehydrogenase membrane anchor subunit: sdhD (G3580_08790).
(7) Succinate => Succinyl-CoA. ATP + Succinate + CoA <=> ADP + Orthophosphate + Succinyl-CoA (R00405, EC 6.2.1.5). Catalysed by succinyl-CoA synthetase alpha subunit: sucD (G3580_14705); succinyl-CoA synthetase beta subunit: sucC (G3580_14710).
(8) Succinyl-CoA => 2-Oxoglutarate. Reaction R01197. No gene is listed for this step.
(9) 2-Oxoglutarate => Isocitrate. Isocitrate + NADP+ <=> 2-Oxoglutarate + CO2 + NADPH + H+ (R00267, EC 1.1.1.42). Catalysed by isocitrate dehydrogenase: icd (G3580_13895).
(10) Isocitrate => cis-Aconitate. Isocitrate <=> cis-Aconitate + H2O (R01900, EC 4.2.1.3). Catalysed by aconitate hydratase: acnA (G3580_11520).
(11) cis-Aconitate => Citrate. Citrate <=> cis-Aconitate + H2O (R01325, EC 4.2.1.3). Catalysed by aconitate hydratase: acnA.
(12) Citrate => (3S)-Citryl-CoA. Reaction R01322. No gene is listed for this step.
(13) (3S)-Citryl-CoA => Oxaloacetate + Acetyl-CoA. Reaction R00354. No gene is listed for this step.

Further reactions:
Acetyl-CoA => Malonyl-CoA. ATP + Acetyl-CoA + HCO3- <=> ADP + Orthophosphate + Malonyl-CoA (R00742, EC 6.4.1.2). Catalysed by acetyl-CoA carboxylase, biotin carboxylase subunit: accC (G3580_04775); acetyl-CoA carboxylase carboxyl transferase subunit alpha: G3580_13725; acetyl-CoA carboxylase carboxyl transferase subunit beta: G3580_11370; acetyl-CoA carboxylase biotin carboxyl carrier protein: G3580_04780.
(R)-Methylmalonyl-CoA <=> Succinyl-CoA (R00833, EC 5.4.99.2). Catalysed by methylmalonyl-CoA mutase: scpA (G3580_17015).
3-Methylfumaryl-CoA => (3S)-Citramalyl-CoA. 3-Methylfumaryl-CoA + H2O <=> (3S)-Citramalyl-CoA (R09282, EC 4.2.1.153). Catalysed by 3-methylfumaryl-CoA hydratase: G3580_09945.
Acetoacetyl-CoA => Acetyl-CoA. 2 Acetyl-CoA <=> CoA + Acetoacetyl-CoA (R00238, EC 2.3.1.9). Catalysed by acetyl-CoA C-acetyltransferase: G3580_01355, G3580_02270, G3580_03205, G3580_11615.
CO2 => CO. CO + H2O + 2 Oxidized ferredoxin <=> CO2 + 2 Reduced ferredoxin + 2 H+ (R07157, EC 1.2.7.4). Catalysed by anaerobic carbon-monoxide dehydrogenase iron sulfur subunit: G3580_13880.
10-Formyltetrahydrofolate => 5,10-Methenyltetrahydrofolate. 5,10-Methenyltetrahydrofolate + H2O <=> 10-Formyltetrahydrofolate + H+ (R01655, EC 3.5.4.9). Catalysed by methylenetetrahydrofolate dehydrogenase (NADP+) / methenyltetrahydrofolate cyclohydrolase: folD (G3580_05290), folD (G3580_13750).
5,10-Methenyltetrahydrofolate => 5,10-Methylenetetrahydrofolate. 5,10-Methylenetetrahydrofolate + NADP+ <=> 5,10-Methenyltetrahydrofolate + NADPH (R01220, EC 1.5.1.5). Catalysed by methylenetetrahydrofolate dehydrogenase (NADP+) / methenyltetrahydrofolate cyclohydrolase: folD.
5,10-Methylenetetrahydrofolate => 5-Methyltetrahydrofolate. 5-Methyltetrahydrofolate + NAD+ <=> 5,10-Methylenetetrahydrofolate + NADH + H+ (R07168, EC 1.5.1.54). Catalysed by methylenetetrahydrofolate reductase (NADH): metF (G3580_17880).
Acetate => Acetyl-CoA. ATP + Acetate + CoA <=> AMP + Diphosphate + Acetyl-CoA (R00235, EC 6.2.1.1). Catalysed by acetyl-CoA synthetase: G3580_00130, G3580_12825, G3580_13600, acs (G3580_15480).

Modules complete in this genome:
Phosphate acetyltransferase-acetate kinase pathway, acetyl-CoA => acetate (M00579)
